One subsystem of AGORA2 Clostridium baratii ERR1022470, a genome-scale metabolic model of Clostridium baratii ERR1022470, version 2.01: 9 reactions and 9 genes.

reaction | equation | compartment | EC | gene rule | PMID
D-Fructose 1-Phosphate D-Glyceraldehyde-3-Phosphate-Lyase | D-Fructose 1-phosphate <-> Dihydroxyacetone phosphate + D-Glyceraldehyde | cytosol | 4.1.2.13 | ERR1022470.contigs.RAST.CDS.1370 | -
L-fucose isomerase | L-fucose <-> L-fuculose | cytosol | 5.3.1.25 | ERR1022470.contigs.RAST.CDS.1439 | -
L-fuculokinase | ATP + L-fuculose -> ADP + L-Fuculose 1-phosphate + proton | cytosol | 2.7.1.51 | ERR1022470.contigs.RAST.CDS.1438 | -
Hexokinase (D-Mannose:ATP) | ATP + D-Mannose -> ADP + proton + D-Mannose 6-phosphate | cytosol | 2.7.1.1, 2.7.1.7 | - | -
Mannose-6-Phosphate Isomerase | D-Mannose 6-phosphate <-> D-Fructose 6-phosphate | cytosol | 5.3.1.8 | ERR1022470.contigs.RAST.CDS.1877 | -
Phosphomannomutase | D-Mannose 1-phosphate <-> D-Mannose 6-phosphate | cytosol | 5.4.2.8 | ERR1022470.contigs.RAST.CDS.1321 or ERR1022470.contigs.RAST.CDS.2829 | -
Hexokinase (D-Fructose:ATP) | ATP + D-Fructose -> ADP + D-Fructose 6-phosphate + proton | cytosol | 2.7.1.1, 2.7.1.4 | ERR1022470.contigs.RAST.CDS.921 | -
Mannose-1-Phosphate Guanylyltransferase (GDP) | GDP + proton + D-Mannose 1-phosphate -> GDP-alpha-D-mannose(2-) + hydrogenphosphate | cytosol | 2.7.7.22 | ERR1022470.contigs.RAST.CDS.1625 | -
Alpha-galactosidase (EC 3.2.1.22) | Water + mannotriose (beta-1,4) <-> D-Galactose + Melibiose | cytosol | 3.2.1.22 | ERR1022470.contigs.RAST.CDS.993 | -

Genes: ERR1022470.contigs.RAST.CDS.1370, ERR1022470.contigs.RAST.CDS.1439, ERR1022470.contigs.RAST.CDS.1438, ERR1022470.contigs.RAST.CDS.921, ERR1022470.contigs.RAST.CDS.1625, ERR1022470.contigs.RAST.CDS.1877, ERR1022470.contigs.RAST.CDS.993, ERR1022470.contigs.RAST.CDS.1321, ERR1022470.contigs.RAST.CDS.2829

Subsystem: Fructose and mannose metabolism